Organism: Setaria viridis
Source: MapMan bin assignment (PLAZA 5.0)

Genes assigned to this bin (3):
- LOC117846994 (large ribosomal subunit protein eL33w)
- LOC117854010 (large ribosomal subunit protein eL33w)
- LOC117840716 (large ribosomal subunit protein eL33w)

MapMan bin: Protein biosynthesis > ribosome biogenesis > large ribosomal subunit (LSU) > LSU proteome > component RPL35a
Identifier: 17.1.2.1.36
Parent bin: Protein biosynthesis > ribosome biogenesis > large ribosomal subunit (LSU) > LSU proteome
